Pyruvate metabolism in Anaerosporomusa subterranea RU4
Subsystem of EMBL GEMs Anaerosporomusa subterranea RU4, a genome-scale metabolic model of Anaerosporomusa subterranea RU4. It holds 10 reactions and 10 genes.
The model file names no subsystems; reactions are grouped by the subsystem or pathway that their identifiers have in BiGG, VMH, KEGG or MetaCyc, so a group may be only a fragment of its pathway.

1. Acetate kinase, EC 2.7.2.15
   Acetate + ATP ⇌ Acetyl phosphate + ADP  (cytosol)
   Genes: WP_066239509.1

2. Lactate racemase, EC 5.1.2.1
   L-Lactate ⇌ D-Lactate  (cytosol)
   Genes: WP_066245539.1

3. D-Lactaldehyde NAD+ oxidoreductase (glutathione-formylating)
   Reduced glutathione + D-Lactaldehyde + Nicotinamide adenine dinucleotide ⇌ H+ + (R)-S-Lactoylglutathione + Nicotinamide adenine dinucleotide - reduced  (cytosol)

4. Oxaloacetate decarboxylase, EC 4.1.1.3
   H+ + Oxaloacetate → CO2 + Pyruvate  (cytosol)
   Genes: WP_066238308.1

5. Pyruvate formate lyase, EC 2.3.1.54
   Coenzyme A + Pyruvate → Acetyl-CoA + Formate  (cytosol)
   Genes: WP_066243472.1 or (WP_066236871.1 and WP_066236874.1) or (WP_066243472.1 and WP_066243475.1)

6. Acetaldehyde dehydrogenase (acetylating), EC 1.2.1.10
   Acetaldehyde + Coenzyme A + Nicotinamide adenine dinucleotide ⇌ Acetyl-CoA + H+ + Nicotinamide adenine dinucleotide - reduced  (cytosol)
   Genes: WP_066237516.1 or WP_066245535.1

7. Acetaldehyde dehydrogenase
   Acetyl-CoA + 2 H+ + 2 Nicotinamide adenine dinucleotide - reduced → Coenzyme A + Ethanol + 2 Nicotinamide adenine dinucleotide  (cytosol)
   Genes: WP_066237516.1

8. Alcohol dehydrogenase (ethanol), EC 1.1.1.71
   Ethanol + Nicotinamide adenine dinucleotide ⇌ Acetaldehyde + H+ + Nicotinamide adenine dinucleotide - reduced  (cytosol)
   Genes: WP_066237516.1

9. Alcohol dehydrogenase  reverse rxn  acetaldehyde   ethanol, EC 1.1.1.71
   Acetaldehyde + H+ + Nicotinamide adenine dinucleotide - reduced → Ethanol + Nicotinamide adenine dinucleotide  (cytosol)
   Genes: WP_066237516.1

10. Succinyl-CoA:acetate CoA transferase, EC 2.8.3.18
   Acetate + Succinyl-CoA ⇌ Acetyl-CoA + Succinate  (cytosol)
   Genes: WP_066242915.1